MapMan bin: Carbohydrate metabolism > sorbitol metabolism
Species: Chenopodium quinoa
Database: MapMan bin assignment (PLAZA 5.0)
Identifier: 3.5
Parent bin: Carbohydrate metabolism
Child terms with annotated genes: Carbohydrate metabolism > sorbitol metabolism > aldose 6-phosphate reductase (6); Carbohydrate metabolism > sorbitol metabolism > sorbitol dehydrogenase (8)

Carbohydrate metabolism > sorbitol metabolism > aldose 6-phosphate reductase (6):
- AUR62010374
- AUR62010375
- AUR62010376
- LOC110705193 (NADP-dependent D-sorbitol-6-phosphate dehydrogenase-like)
- LOC110705194 (NADP-dependent D-sorbitol-6-phosphate dehydrogenase-like)
- LOC110705195 (NADP-dependent D-sorbitol-6-phosphate dehydrogenase-like)

Carbohydrate metabolism > sorbitol metabolism > sorbitol dehydrogenase (8):
AUR62016045, AUR62029537, AUR62029538, AUR62034794, AUR62034799, LOC110710556, LOC110712843, LOC110729727
